Clusters of the STRING functional association network
Organism: Neptuniibacter caesariensis

Mixed, incl. Prosthetic group metabolic process, and Molybdenum: EAR61669.1 (Hypothetical molybdenum ABC transporter, ATP-binding protein); modB (COG4149 ABC-type molybdate transport system, permease component); EAR61671.1 (Molybdate-binding periplasmic protein); EAR62959.1 (COG0746 Molybdopterin-guanine dinucleotide biosynthesis protein A); EAR60474.1 (COG0314 Molybdopterin converting factor, large subunit); EAR62062.1 (COG0303 Molybdopterin biosynthesis enzyme); EAR62063.1 (MobAB fusion protein); EAR62064.1 (ABC transporter, ATP-binding protein); EAR62065.1 (Putative ABC transporter, permease protein); EAR62066.1 (Molybdate-binding protein); EAR62067.1 (Putative sigma-54 dependent response regulator); EAR62068.1 (COG0642 Signal transduction histidine kinase); EAR62069.1 (Hypothetical protein); EAR62070.1 (COG1526 Uncharacterized protein required for formate dehydrogenase act); EAR62071.1 (Hypothetical protein); EAR62072.1 (Hypothetical protein); EAR62074.1 (TorA specific chaperone, putative); EAR62075.1 (Hypothetical protein); EAR62076.1 (Formate dehydrogenase, alpha subunit); EAR62077.1 (Formate dehydrogenase, iron-sulfur subunit); EAR62078.1 (COG2864 Cytochrome b subunit of formate dehydrogenase); EAR61491.1 (COG1977 Molybdopterin converting factor, small subunit); EAR61492.1 (COG0315 Molybdenum cofactor biosynthesis enzyme); EAR61494.1 (Molybdopterin binding domain); EAR61495.1 (Molybdenum cofactor biosynthesis protein B); EAR61496.1 (COG2896 Molybdenum cofactor biosynthesis enzyme)
Mixed, incl. Formate dehydrogenase (NAD+) activity, and Prosthetic group metabolic process: EAR62064.1 (ABC transporter, ATP-binding protein); EAR62065.1 (Putative ABC transporter, permease protein); EAR62066.1 (Molybdate-binding protein); EAR62067.1 (Putative sigma-54 dependent response regulator); EAR62068.1 (COG0642 Signal transduction histidine kinase); EAR62069.1 (Hypothetical protein); EAR62070.1 (COG1526 Uncharacterized protein required for formate dehydrogenase act); EAR62071.1 (Hypothetical protein); EAR62072.1 (Hypothetical protein); EAR62074.1 (TorA specific chaperone, putative); EAR62075.1 (Hypothetical protein); EAR62076.1 (Formate dehydrogenase, alpha subunit); EAR62077.1 (Formate dehydrogenase, iron-sulfur subunit); EAR62078.1 (COG2864 Cytochrome b subunit of formate dehydrogenase)
Mixed, incl. Formate dehydrogenase (NAD+) activity, and FdhD/NarQ family: EAR62069.1 (Hypothetical protein); EAR62070.1 (COG1526 Uncharacterized protein required for formate dehydrogenase act); EAR62074.1 (TorA specific chaperone, putative); EAR62076.1 (Formate dehydrogenase, alpha subunit); EAR62077.1 (Formate dehydrogenase, iron-sulfur subunit); EAR62078.1 (COG2864 Cytochrome b subunit of formate dehydrogenase)
Mixed, incl. Bacterial extracellular solute-binding protein, and Bacterial regulatory protein, Fis family: EAR62064.1 (ABC transporter, ATP-binding protein); EAR62065.1 (Putative ABC transporter, permease protein); EAR62066.1 (Molybdate-binding protein); EAR62067.1 (Putative sigma-54 dependent response regulator); EAR62068.1 (COG0642 Signal transduction histidine kinase)
Prosthetic group metabolic process, and Molybdate ion transport: EAR61669.1 (Hypothetical molybdenum ABC transporter, ATP-binding protein); modB (COG4149 ABC-type molybdate transport system, permease component); EAR61671.1 (Molybdate-binding periplasmic protein); EAR62959.1 (COG0746 Molybdopterin-guanine dinucleotide biosynthesis protein A); EAR60474.1 (COG0314 Molybdopterin converting factor, large subunit); EAR62062.1 (COG0303 Molybdopterin biosynthesis enzyme); EAR62063.1 (MobAB fusion protein); EAR61491.1 (COG1977 Molybdopterin converting factor, small subunit); EAR61492.1 (COG0315 Molybdenum cofactor biosynthesis enzyme); EAR61494.1 (Molybdopterin binding domain); EAR61495.1 (Molybdenum cofactor biosynthesis protein B); EAR61496.1 (COG2896 Molybdenum cofactor biosynthesis enzyme)
Prosthetic group metabolic process: EAR60474.1 (COG0314 Molybdopterin converting factor, large subunit); EAR61491.1 (COG1977 Molybdopterin converting factor, small subunit); EAR61492.1 (COG0315 Molybdenum cofactor biosynthesis enzyme); EAR61494.1 (Molybdopterin binding domain); EAR61495.1 (Molybdenum cofactor biosynthesis protein B); EAR61496.1 (COG2896 Molybdenum cofactor biosynthesis enzyme)
Translocation, and SRP54-type protein, helical bundle domain: EAR60032.1 (COG1952 Preprotein translocase subunit SecB); EAR59648.1 (Translocase); yidC (Inner membrane protein, 60 kDa); EAR62759.1 (COG0552 Signal recognition particle GTPase); EAR62942.1 (COG0541 Signal recognition particle GTPase); EAR60222.1 (SecA DEAD domain protein/helicase, putative); EAR60232.1 (COG0341 Preprotein translocase subunit SecF); EAR60233.1 (COG0342 Preprotein translocase subunit SecD); EAR60234.1 (COG1862 Preprotein translocase subunit YajC); EAR59763.1 (COG1314 Preprotein translocase subunit SecG)
SRP54-type protein, helical bundle domain, and Protein carrier chaperone: EAR59648.1 (Translocase); yidC (Inner membrane protein, 60 kDa); EAR62759.1 (COG0552 Signal recognition particle GTPase); EAR62942.1 (COG0541 Signal recognition particle GTPase); EAR59763.1 (COG1314 Preprotein translocase subunit SecG)
Mixed, incl. Iron-sulfur cluster assembly, and Thiamine diphosphate metabolic process: EAR60343.1 (Aminomethyl transferase, putative); EAR59651.1 (RNA methyltransferase TrmH, group 1); EAR59652.1 (Transcriptional Regulator, BadM/Rrf2 family protein); iscS (COG1104 Cysteine sulfinate desulfinase/cysteine desulfurase and relate); EAR59654.1 (FeS cluster assembly scaffold IscU); EAR59655.1 (Putative hesB family protein); hscB (Co-chaperone HscB); EAR59658.1 (Ferredoxin, 2Fe-2S type); EAR59659.1 (COG2975 Uncharacterized protein conserved in bacteria); EAR60054.1 (COG0351 Hydroxymethylpyrimidine/phosphomethylpyrimidine kinase); EAR60055.1 (COG0422 Thiamine biosynthesis protein ThiC); EAR60928.1 (Regulator protein); grxD (COG0278 Glutaredoxin-related protein); EAR61698.1 (COG0425 Predicted redox protein, regulator of disulfide bond formation); EAR62764.1 (COG2104 Sulfur transfer protein involved in thiamine biosynthesis); EAR62765.1 (Thiamine biosynthesis protein, thiazole moiety); EAR62863.1 (Frataxin-like); thiI (Thiamin biosynthesis protein ThiI); EAR60144.1 (SirA-like); EAR61247.1 (COG0520 Selenocysteine lyase); nfuA (yhgI protein); EAR59734.1 (Molybdopterin biosynthesis MoeB protein); EAR60102.1 (Molybdopterin biosynthesis protein MoeB); EAR59850.1 (HesB/YadR/YfhF protein); EAR59853.1 (Thiamine-phosphate diphosphorylase)
Iron-sulfur cluster assembly, and 2Fe-2S: EAR60343.1 (Aminomethyl transferase, putative); EAR59651.1 (RNA methyltransferase TrmH, group 1); EAR59652.1 (Transcriptional Regulator, BadM/Rrf2 family protein); EAR59654.1 (FeS cluster assembly scaffold IscU); EAR59655.1 (Putative hesB family protein); hscB (Co-chaperone HscB); EAR59658.1 (Ferredoxin, 2Fe-2S type); EAR59659.1 (COG2975 Uncharacterized protein conserved in bacteria); EAR60928.1 (Regulator protein); grxD (COG0278 Glutaredoxin-related protein); EAR62863.1 (Frataxin-like); nfuA (yhgI protein); EAR59850.1 (HesB/YadR/YfhF protein)
Iron-sulfur cluster assembly: EAR59654.1 (FeS cluster assembly scaffold IscU); EAR59655.1 (Putative hesB family protein); hscB (Co-chaperone HscB); EAR59658.1 (Ferredoxin, 2Fe-2S type); EAR59659.1 (COG2975 Uncharacterized protein conserved in bacteria); EAR62863.1 (Frataxin-like)
Iron-sulphur cluster biosynthesis, and BolA protein: EAR60343.1 (Aminomethyl transferase, putative); EAR60928.1 (Regulator protein); grxD (COG0278 Glutaredoxin-related protein); nfuA (yhgI protein); EAR59850.1 (HesB/YadR/YfhF protein)
Thiamine diphosphate metabolic process, and ThiF/MoeB/HesA family: iscS (COG1104 Cysteine sulfinate desulfinase/cysteine desulfurase and relate); EAR60054.1 (COG0351 Hydroxymethylpyrimidine/phosphomethylpyrimidine kinase); EAR60055.1 (COG0422 Thiamine biosynthesis protein ThiC); EAR61698.1 (COG0425 Predicted redox protein, regulator of disulfide bond formation); EAR62764.1 (COG2104 Sulfur transfer protein involved in thiamine biosynthesis); EAR62765.1 (Thiamine biosynthesis protein, thiazole moiety); thiI (Thiamin biosynthesis protein ThiI); EAR60144.1 (SirA-like); EAR61247.1 (COG0520 Selenocysteine lyase); EAR59734.1 (Molybdopterin biosynthesis MoeB protein); EAR60102.1 (Molybdopterin biosynthesis protein MoeB); EAR59853.1 (Thiamine-phosphate diphosphorylase)
ThiF/MoeB/HesA family, and Cysteine desulfurase activity: iscS (COG1104 Cysteine sulfinate desulfinase/cysteine desulfurase and relate); thiI (Thiamin biosynthesis protein ThiI); EAR61247.1 (COG0520 Selenocysteine lyase); EAR59734.1 (Molybdopterin biosynthesis MoeB protein); EAR60102.1 (Molybdopterin biosynthesis protein MoeB)
Thiamine diphosphate metabolic process: EAR60054.1 (COG0351 Hydroxymethylpyrimidine/phosphomethylpyrimidine kinase); EAR60055.1 (COG0422 Thiamine biosynthesis protein ThiC); EAR62764.1 (COG2104 Sulfur transfer protein involved in thiamine biosynthesis); EAR62765.1 (Thiamine biosynthesis protein, thiazole moiety); EAR59853.1 (Thiamine-phosphate diphosphorylase)
Mixed, incl. Aerobic electron transport chain, and ABC transporter transmembrane region: EAR61081.1 (COG3213 Uncharacterized protein involved in response to NO); EAR61870.1 (COG2832 Uncharacterized protein conserved in bacteria); EAR62217.1 (Transcriptional regulator, Crp-Fnr family protein); EAR62218.1 (Hypothetical protein); EAR62219.1 (COG1858 Cytochrome c peroxidase); EAR62220.1 (Hypothetical protein); EAR62223.1 (COG2855 Predicted membrane protein); EAR62350.1 (Hypothetical protein); EAR62351.1 (Hypothetical protein); EAR62352.1 (COG1271 Cytochrome bd-type quinol oxidase, subunit 1); EAR62353.1 (COG1294 Cytochrome bd-type quinol oxidase, subunit 2); EAR62354.1 (Hypothetical protein); EAR62356.1 (Putative ABC cytochrome efflux transporter, fused ATP-binding and perm); EAR62357.1 (ABC transporter ATP-binding protein); EAR61497.1 (Putative membrane protein)
Mixed, incl. Aerobic electron transport chain, and ABC transporter transmembrane region: EAR61081.1 (COG3213 Uncharacterized protein involved in response to NO); EAR61870.1 (COG2832 Uncharacterized protein conserved in bacteria); EAR62350.1 (Hypothetical protein); EAR62351.1 (Hypothetical protein); EAR62352.1 (COG1271 Cytochrome bd-type quinol oxidase, subunit 1); EAR62353.1 (COG1294 Cytochrome bd-type quinol oxidase, subunit 2); EAR62354.1 (Hypothetical protein); EAR62356.1 (Putative ABC cytochrome efflux transporter, fused ATP-binding and perm); EAR62357.1 (ABC transporter ATP-binding protein); EAR61497.1 (Putative membrane protein)
Aerobic electron transport chain, and Amide transport: EAR62352.1 (COG1271 Cytochrome bd-type quinol oxidase, subunit 1); EAR62353.1 (COG1294 Cytochrome bd-type quinol oxidase, subunit 2); EAR62354.1 (Hypothetical protein); EAR62356.1 (Putative ABC cytochrome efflux transporter, fused ATP-binding and perm); EAR62357.1 (ABC transporter ATP-binding protein)
Mixed, incl. Di-haem cytochrome c peroxidase, and Domain of unknown function (DUF1330): EAR62217.1 (Transcriptional regulator, Crp-Fnr family protein); EAR62218.1 (Hypothetical protein); EAR62219.1 (COG1858 Cytochrome c peroxidase); EAR62220.1 (Hypothetical protein); EAR62223.1 (COG2855 Predicted membrane protein)
Tetrapyrrole biosynthetic process, and Transition metal ion transport: EAR60394.1 (COG0276 Protoheme ferro-lyase (ferrochelatase)); EAR61082.1 (COG2087 Adenosyl cobinamide kinase/adenosyl cobinamide phosphate guany); EAR61083.1 (COG2038 NaMN:DMB phosphoribosyltransferase); EAR61084.1 (Hypothetical protein); EAR61087.1 (Cobalamin adenosyltransferase); EAR61685.1 (COG0635 Coproporphyrinogen III oxidase and related Fe-S oxidoreductase); EAR61795.1 (Hypothetical protein); EAR61124.1 (COG0181 Porphobilinogen deaminase); EAR61125.1 (COG1587 Uroporphyrinogen-III synthase); EAR62601.1 (COG0408 Coproporphyrinogen III oxidase); EAR62744.1 (COG0113 Delta-aminolevulinic acid dehydratase); EAR59599.1 (Nitroreductase family protein); EAR59882.1 (COG0368 Cobalamin-5-phosphate synthase); EAR59815.1 (COG4256 Hemin uptake protein); EAR59816.1 (Hemin transport protein HmuS); EAR59817.1 (Hemin-binding periplasmic protein); EAR59818.1 (Hemin ABC transporter, permease protein, putative); EAR59819.1 (COG4559 ABC-type hemin transport system, ATPase component); EAR59820.1 (Hypothetical protein); EAR61569.1 (COG0008 Glutamyl- and glutaminyl-tRNA synthetases); EAR62310.1 (Hypothetical protein); EAR62311.1 (Cobalamin biosynthesis protein CobC); EAR62312.1 (COG1270 Cobalamin biosynthesis protein CobD/CbiB); EAR62313.1 (COG1492 Cobyric acid synthase); EAR62314.1 (CobN/magnesium chelatase); EAR62315.1 (Cobalamin synthesis); EAR62316.1 (COG2875 Precorrin-4 methylase); EAR62317.1 (Precorrin-3B C17-methyltransferase region protein); EAR62318.1 (COG2073 Cobalamin biosynthesis protein CbiG); EAR62319.1 (Cobalamin biosynthesis precorrin-2 methyltransferase); EAR62320.1 (COG2241 Precorrin-6B methylase 1); EAR62321.1 (precorrin-8X methylmutase); EAR62322.1 (COG2099 Precorrin-6x reductase); EAR62323.1 (COG1903 Cobalamin biosynthesis protein CbiD); EAR62324.1 (COG1797 Cobyrinic acid a,c-diamide synthase); EAR62325.1 (COG2109 ATP:corrinoid adenosyltransferase); EAR62326.1 (COG1239 Mg-chelatase subunit ChlI); EAR62327.1 (Probable NreB protein); EAR62328.1 (ATPase); EAR62329.1 (COG0619 ABC-type cobalt transport system, permease component CbiQ and ); EAR62330.1 (Hypothetical protein); EAR62331.1 (Cobalamin biosynthesis protein CbiM); EAR62332.1 (Hypothetical protein); EAR62445.1 (COG1648 Siroheme synthase (precorrin-2 oxidase/ferrochelatase domain)); hemA (glutamyl-tRNA reductase); EAR59854.1 (COG0001 Glutamate-1-semialdehyde aminotransferase); EAR61409.1 (COG0407 Uroporphyrinogen-III decarboxylase); EAR61433.1 (COG1981 Predicted membrane protein)
Tetrapyrrole biosynthetic process, and Cobalt ion transport: EAR60394.1 (COG0276 Protoheme ferro-lyase (ferrochelatase)); EAR61082.1 (COG2087 Adenosyl cobinamide kinase/adenosyl cobinamide phosphate guany); EAR61083.1 (COG2038 NaMN:DMB phosphoribosyltransferase); EAR61084.1 (Hypothetical protein); EAR61087.1 (Cobalamin adenosyltransferase); EAR61685.1 (COG0635 Coproporphyrinogen III oxidase and related Fe-S oxidoreductase); EAR61795.1 (Hypothetical protein); EAR61124.1 (COG0181 Porphobilinogen deaminase); EAR61125.1 (COG1587 Uroporphyrinogen-III synthase); EAR62601.1 (COG0408 Coproporphyrinogen III oxidase); EAR62744.1 (COG0113 Delta-aminolevulinic acid dehydratase); EAR59599.1 (Nitroreductase family protein); EAR59882.1 (COG0368 Cobalamin-5-phosphate synthase); EAR61569.1 (COG0008 Glutamyl- and glutaminyl-tRNA synthetases); EAR62310.1 (Hypothetical protein); EAR62311.1 (Cobalamin biosynthesis protein CobC); EAR62312.1 (COG1270 Cobalamin biosynthesis protein CobD/CbiB); EAR62313.1 (COG1492 Cobyric acid synthase); EAR62314.1 (CobN/magnesium chelatase); EAR62315.1 (Cobalamin synthesis); EAR62316.1 (COG2875 Precorrin-4 methylase); EAR62317.1 (Precorrin-3B C17-methyltransferase region protein); EAR62318.1 (COG2073 Cobalamin biosynthesis protein CbiG); EAR62319.1 (Cobalamin biosynthesis precorrin-2 methyltransferase); EAR62320.1 (COG2241 Precorrin-6B methylase 1); EAR62321.1 (precorrin-8X methylmutase); EAR62322.1 (COG2099 Precorrin-6x reductase); EAR62323.1 (COG1903 Cobalamin biosynthesis protein CbiD); EAR62324.1 (COG1797 Cobyrinic acid a,c-diamide synthase); EAR62325.1 (COG2109 ATP:corrinoid adenosyltransferase); EAR62326.1 (COG1239 Mg-chelatase subunit ChlI); EAR62327.1 (Probable NreB protein); EAR62328.1 (ATPase); EAR62329.1 (COG0619 ABC-type cobalt transport system, permease component CbiQ and ); EAR62330.1 (Hypothetical protein); EAR62331.1 (Cobalamin biosynthesis protein CbiM); EAR62332.1 (Hypothetical protein); EAR62445.1 (COG1648 Siroheme synthase (precorrin-2 oxidase/ferrochelatase domain)); hemA (glutamyl-tRNA reductase); EAR59854.1 (COG0001 Glutamate-1-semialdehyde aminotransferase); EAR61409.1 (COG0407 Uroporphyrinogen-III decarboxylase); EAR61433.1 (COG1981 Predicted membrane protein)
Cobalamin metabolic process, and Ligase activity, forming nitrogen-metal bonds: EAR61082.1 (COG2087 Adenosyl cobinamide kinase/adenosyl cobinamide phosphate guany); EAR61083.1 (COG2038 NaMN:DMB phosphoribosyltransferase); EAR61084.1 (Hypothetical protein); EAR61087.1 (Cobalamin adenosyltransferase); EAR59599.1 (Nitroreductase family protein); EAR59882.1 (COG0368 Cobalamin-5-phosphate synthase); EAR62310.1 (Hypothetical protein); EAR62311.1 (Cobalamin biosynthesis protein CobC); EAR62312.1 (COG1270 Cobalamin biosynthesis protein CobD/CbiB); EAR62313.1 (COG1492 Cobyric acid synthase); EAR62314.1 (CobN/magnesium chelatase); EAR62315.1 (Cobalamin synthesis); EAR62316.1 (COG2875 Precorrin-4 methylase); EAR62317.1 (Precorrin-3B C17-methyltransferase region protein); EAR62318.1 (COG2073 Cobalamin biosynthesis protein CbiG); EAR62319.1 (Cobalamin biosynthesis precorrin-2 methyltransferase); EAR62320.1 (COG2241 Precorrin-6B methylase 1); EAR62321.1 (precorrin-8X methylmutase); EAR62322.1 (COG2099 Precorrin-6x reductase); EAR62323.1 (COG1903 Cobalamin biosynthesis protein CbiD); EAR62324.1 (COG1797 Cobyrinic acid a,c-diamide synthase); EAR62325.1 (COG2109 ATP:corrinoid adenosyltransferase); EAR62326.1 (COG1239 Mg-chelatase subunit ChlI); EAR62327.1 (Probable NreB protein); EAR62328.1 (ATPase); EAR62329.1 (COG0619 ABC-type cobalt transport system, permease component CbiQ and ); EAR62330.1 (Hypothetical protein); EAR62331.1 (Cobalamin biosynthesis protein CbiM); EAR62332.1 (Hypothetical protein); EAR62445.1 (COG1648 Siroheme synthase (precorrin-2 oxidase/ferrochelatase domain))
Cobalamin metabolic process, and Ligase activity, forming nitrogen-metal bonds: EAR61082.1 (COG2087 Adenosyl cobinamide kinase/adenosyl cobinamide phosphate guany); EAR61083.1 (COG2038 NaMN:DMB phosphoribosyltransferase); EAR61084.1 (Hypothetical protein); EAR61087.1 (Cobalamin adenosyltransferase); EAR59882.1 (COG0368 Cobalamin-5-phosphate synthase); EAR62310.1 (Hypothetical protein); EAR62311.1 (Cobalamin biosynthesis protein CobC); EAR62312.1 (COG1270 Cobalamin biosynthesis protein CobD/CbiB); EAR62313.1 (COG1492 Cobyric acid synthase); EAR62314.1 (CobN/magnesium chelatase); EAR62315.1 (Cobalamin synthesis); EAR62316.1 (COG2875 Precorrin-4 methylase); EAR62317.1 (Precorrin-3B C17-methyltransferase region protein); EAR62318.1 (COG2073 Cobalamin biosynthesis protein CbiG); EAR62319.1 (Cobalamin biosynthesis precorrin-2 methyltransferase); EAR62320.1 (COG2241 Precorrin-6B methylase 1); EAR62321.1 (precorrin-8X methylmutase); EAR62322.1 (COG2099 Precorrin-6x reductase); EAR62323.1 (COG1903 Cobalamin biosynthesis protein CbiD); EAR62324.1 (COG1797 Cobyrinic acid a,c-diamide synthase); EAR62325.1 (COG2109 ATP:corrinoid adenosyltransferase); EAR62326.1 (COG1239 Mg-chelatase subunit ChlI); EAR62445.1 (COG1648 Siroheme synthase (precorrin-2 oxidase/ferrochelatase domain))
Cobalamin metabolic process, and Ligase activity, forming nitrogen-metal bonds: EAR62310.1 (Hypothetical protein); EAR62314.1 (CobN/magnesium chelatase); EAR62315.1 (Cobalamin synthesis); EAR62316.1 (COG2875 Precorrin-4 methylase); EAR62317.1 (Precorrin-3B C17-methyltransferase region protein); EAR62318.1 (COG2073 Cobalamin biosynthesis protein CbiG); EAR62319.1 (Cobalamin biosynthesis precorrin-2 methyltransferase); EAR62320.1 (COG2241 Precorrin-6B methylase 1); EAR62321.1 (precorrin-8X methylmutase); EAR62322.1 (COG2099 Precorrin-6x reductase); EAR62323.1 (COG1903 Cobalamin biosynthesis protein CbiD); EAR62324.1 (COG1797 Cobyrinic acid a,c-diamide synthase); EAR62326.1 (COG1239 Mg-chelatase subunit ChlI); EAR62445.1 (COG1648 Siroheme synthase (precorrin-2 oxidase/ferrochelatase domain))
Tetrapyrrole (Corrin/Porphyrin) Methylases, and Hydrolase activity, acting on acid carbon-carbon bonds: EAR62316.1 (COG2875 Precorrin-4 methylase); EAR62317.1 (Precorrin-3B C17-methyltransferase region protein); EAR62318.1 (COG2073 Cobalamin biosynthesis protein CbiG); EAR62319.1 (Cobalamin biosynthesis precorrin-2 methyltransferase); EAR62320.1 (COG2241 Precorrin-6B methylase 1); EAR62322.1 (COG2099 Precorrin-6x reductase); EAR62323.1 (COG1903 Cobalamin biosynthesis protein CbiD)
Threonine-phosphate decarboxylase activity, and cob(I)yrinic acid a,c-diamide adenosyltransferase activity: EAR61087.1 (Cobalamin adenosyltransferase); EAR62311.1 (Cobalamin biosynthesis protein CobC); EAR62312.1 (COG1270 Cobalamin biosynthesis protein CobD/CbiB); EAR62313.1 (COG1492 Cobyric acid synthase); EAR62325.1 (COG2109 ATP:corrinoid adenosyltransferase)
Cobalt ion transport, and Domain of unknown function (DUF4198): EAR62328.1 (ATPase); EAR62329.1 (COG0619 ABC-type cobalt transport system, permease component CbiQ and ); EAR62330.1 (Hypothetical protein); EAR62331.1 (Cobalamin biosynthesis protein CbiM); EAR62332.1 (Hypothetical protein)
Protoporphyrinogen IX metabolic process: EAR60394.1 (COG0276 Protoheme ferro-lyase (ferrochelatase)); EAR61685.1 (COG0635 Coproporphyrinogen III oxidase and related Fe-S oxidoreductase); EAR61124.1 (COG0181 Porphobilinogen deaminase); EAR61125.1 (COG1587 Uroporphyrinogen-III synthase); EAR62601.1 (COG0408 Coproporphyrinogen III oxidase); EAR62744.1 (COG0113 Delta-aminolevulinic acid dehydratase); EAR61569.1 (COG0008 Glutamyl- and glutaminyl-tRNA synthetases); hemA (glutamyl-tRNA reductase); EAR59854.1 (COG0001 Glutamate-1-semialdehyde aminotransferase); EAR61409.1 (COG0407 Uroporphyrinogen-III decarboxylase); EAR61433.1 (COG1981 Predicted membrane protein)
Protoporphyrinogen IX metabolic process: EAR61124.1 (COG0181 Porphobilinogen deaminase); EAR61125.1 (COG1587 Uroporphyrinogen-III synthase); EAR62744.1 (COG0113 Delta-aminolevulinic acid dehydratase); EAR61569.1 (COG0008 Glutamyl- and glutaminyl-tRNA synthetases); hemA (glutamyl-tRNA reductase); EAR59854.1 (COG0001 Glutamate-1-semialdehyde aminotransferase)
Protoporphyrinogen IX metabolic process: EAR60394.1 (COG0276 Protoheme ferro-lyase (ferrochelatase)); EAR61685.1 (COG0635 Coproporphyrinogen III oxidase and related Fe-S oxidoreductase); EAR62601.1 (COG0408 Coproporphyrinogen III oxidase); EAR61409.1 (COG0407 Uroporphyrinogen-III decarboxylase); EAR61433.1 (COG1981 Predicted membrane protein)
Mixed, incl. FecCD transport family, and Iron ion homeostasis: EAR59816.1 (Hemin transport protein HmuS); EAR59817.1 (Hemin-binding periplasmic protein); EAR59818.1 (Hemin ABC transporter, permease protein, putative); EAR59819.1 (COG4559 ABC-type hemin transport system, ATPase component); EAR59820.1 (Hypothetical protein)
Mixed, incl. Secondary active transmembrane transporter activity, and Toxin catabolic process: EAR60888.1 (COG3030 Protein affecting phage T7 exclusion by the F plasmid); EAR61879.1 (COG0663 Carbonic anhydrases/acetyltransferases, isoleucine patch super); EAR63001.1 (COG0815 Apolipoprotein N-acyltransferase); EAR63002.1 (Metal ion transporter, putative); EAR63003.1 (Hypothetical protein); EAR63004.1 (PhoH family protein); EAR63005.1 (Hypothetical protein); EAR63006.1 (COG2258 Uncharacterized protein conserved in bacteria); EAR63007.1 (COG2258 Uncharacterized protein conserved in bacteria); EAR63008.1 (COG2116 Formate/nitrite family of transporters); EAR63010.1 (COG1513 Cyanate lyase); EAR63011.1 (Sulfate transporter/antisigma-factor antagonist STAS); EAR63012.1 (COG4517 Uncharacterized protein conserved in bacteria); EAR62080.1 (Hypothetical protein); EAR62081.1 (Membrane protein, putative); EAR62082.1 (Putative RarD); EAR62083.1 (COG1226 Kef-type K+ transport systems, predicted NAD-binding component); EAR61259.1 (Glutathione-regulated potassium-efflux system protein); EAR60192.1 (Hypothetical protein); EAR60193.1 (Hypothetical protein); EAR60195.1 (MOSC domain protein); EAR62237.1 (Hypothetical protein); EAR62239.1 (Hypothetical protein); EAR62241.1 (ParA family protein); EAR62250.1 (COG0659 Sulfate permease and related transporters (MFS superfamily)); EAR62251.1 (COG0590 Cytosine/adenosine deaminases); EAR62253.1 (Hypothetical protein); EAR62254.1 (COG3176 Putative hemolysin); EAR62454.1 (Probable sodium:sulfate symporter); EAR62455.1 (COG4320 Uncharacterized protein conserved in bacteria); EAR60851.1 (Putative multiple resistance/pH regulation related protein G); EAR60852.1 (Monovalent cation/proton antiporter, MnhF/PhaF family subunit); EAR60853.1 (Hypothetical protein); EAR60854.1 (COG0651 Formate hydrogenlyase subunit 3/Multisubunit Na+/H+ antiporter); EAR60855.1 (Monovalent cation/proton antiporter, MnhC/PhaC family subunit); EAR60856.1 (Putative NADH dehydrogenase); EAR60859.1 (Membrane protein, putative); EAR60863.1 (COG1765 Predicted redox protein, regulator of disulfide bond formation); EAR61407.1 (COG0288 Carbonic anhydrase); hemE (Uroporphyrinogen decarboxylase); EAR61410.1 (Hypothetical protein); EAR61430.1 (COG3536 Uncharacterized protein conserved in bacteria)
